Terpenoid backbone biosynthesis in Mycobacterium celatum
Subsystem of 28045.6 (emmamglass/ProbioticsAndWomensHealth), a genome-scale metabolic model of Mycobacterium celatum. It holds 14 reactions and 14 genes.
The model file names no subsystems; reactions are grouped by the subsystem or pathway that their identifiers have in BiGG, VMH, KEGG or MetaCyc, so a group may be only a fragment of its pathway.
Identifiers like mmi:MMAR_1838 are KEGG genes, often of other species, which seem to stand in for this genome's matching genes.

1. (E)-4-hydroxy-3-methylbut-2-en-1-yl-diphosphate:oxidized ferredoxin, EC 1.17.7.1
   2-C-methyl-D-erythritol2-4-cyclodiphosphate + 2 H+ + 2 Reducedferredoxin ⇌ 1-Hydroxy-2-methyl-2-butenyl 4-diphosphate + H2O + 2 Oxidizedferredoxin  (cytosol)
   Genes: mmi:MMAR_1838

2. (E)-4-hydroxy-3-methylbut-2-en-1-yl diphosphate reductase, EC 1.17.1.2
   NADH + H+ + 1-Hydroxy-2-methyl-2-butenyl 4-diphosphate → H2O + NAD + DMAPP  (cytosol)
   Genes: mtho:MOTHE_c13140 or mxe:MYXE_14050

3. (2E,6E)-farnesyl diphosphate synthetase, EC 2.5.1.1
   DMAPP + Isopentenyldiphosphate → PPi + H+ + Geranyldiphosphate  (cytosol)
   Genes: mnv:MNVI_44010 or mnv:MNVI_30920

4. Z-farnesyl diphosphate synthase, EC 2.5.1.68
   Isopentenyldiphosphate + Geranyldiphosphate → PPi + (2Z,6E)-Farnesyl diphosphate + H+  (cytosol)
   Genes: mmae:MMARE11_42000

5. (2Z,6E)-farnesyl-diphosphate:isopentenyl-diphosphate farnesylcistransferase (adding 7 isopentenyl units), EC 2.5.1.86
   7 Isopentenyldiphosphate + (2Z,6E)-Farnesyl diphosphate → (2Z,6Z,10Z,14Z,18Z,22Z,26Z,30Z,34E)-Decaprenyl diphosphate + 7 PPi + 7 H+  (cytosol)
   Genes: mxe:MYXE_19080

6. (2E,6E)-farnesyl diphosphate synthase, EC 2.5.1.10
   Isopentenyldiphosphate + Geranyldiphosphate → PPi + H+ + Farnesyldiphosphate  (cytosol)
   Genes: mnv:MNVI_44010 or mnv:MNVI_30920

7. Heppp Synthase, EC 2.5.1.30
   Farnesyldiphosphate + 4 Isopentenyldiphosphate → all-trans-Heptaprenyl diphosphate + 4 PPi + 4 H+  (cytosol)
   Genes: mxe:MYXE_41440

8. Trans,Trans-Farnesyl-Diphosphate:Isopentenyl-Diphosphate Farnesyltranstransferase, EC 2.5.1.29
   Isopentenyldiphosphate + Farnesyldiphosphate → PPi + H+ + Geranylgeranyl diphosphate  (cytosol)
   Genes: mnv:MNVI_44010 or mnv:MNVI_30920

9. Isopentenylpyrophosphate Isomerase, EC 5.3.3.2
   Isopentenyldiphosphate ⇌ DMAPP  (cytosol)
   Genes: mmal:CKJ54_17660

10. (E)-4-hydroxy-3-methylbut-2-en-1-yl diphosphate reductase, EC 1.17.1.2
   NADPH + H+ + 1-Hydroxy-2-methyl-2-butenyl 4-diphosphate → H2O + NADP + Isopentenyldiphosphate  (cytosol)
   Genes: mtho:MOTHE_c13140 or mxe:MYXE_14050

11. Protein-S Isoprenylcysteine O-Methyltransferase, EC 2.1.1.100
   Protein C-terminal S-farnesyl-L-cysteine + S-Adenosyl-L-methionine ⇌ Protein C-terminal S-farnesyl-L-cysteine methyl ester + S-Adenosyl-homocysteine  (cytosol)
   Genes: xom:XOO0023 or xcp:XCR_0125

12. 1-Deoxy-D-xylulose-5-phosphate isomeroreductase, EC 1.1.1.267
   2-C-methyl-D-erythritol4-phosphate + NADP ⇌ NADPH + H+ + 1-deoxy-D-xylulose5-phosphate  (cytosol)
   Genes: mxe:MYXE_32630

13. 2-C-methyl-D-erythritol 2,4-cyclodiphosphate synthase, EC 4.6.1.12
   CMP + 2-C-methyl-D-erythritol2-4-cyclodiphosphate → 2-phospho-4--cytidine5-diphospho-2-C-methyl-D-erythritol  (cytosol)
   Genes: mxe:MYXE_04950

14. Cdp-Me Kinase, EC 2.7.1.148
   4--cytidine5-diphospho-2-C-methyl-D-erythritol + ATP ⇌ ADP + H+ + 2-phospho-4--cytidine5-diphospho-2-C-methyl-D-erythritol  (cytosol)
   Genes: mtur:CFBS_1065

Genes: mmae:MMARE11_42000, mxe:MYXE_41440, mnv:MNVI_44010, mnv:MNVI_30920, mmi:MMAR_1838, xom:XOO0023, xcp:XCR_0125, mtho:MOTHE_c13140, mxe:MYXE_14050, mxe:MYXE_19080, mxe:MYXE_32630, mxe:MYXE_04950, mmal:CKJ54_17660, mtur:CFBS_1065